D-ribose degradation in Thermoflexus hugenholtzii JAD2

Class: Carbohydrate metabolism. Proteins placed by automatic annotation (unreviewed entries).

Sub-pathway: D-ribose 5-phosphate from beta-D-ribopyranose
Step 1 of 2: D-ribose pyranase (EC 5.4.99.62). Genes: rbsD (SAMN02746019_00026080, A0A212QN42)
  beta-D-ribopyranose = beta-D-ribofuranose [RHEA:25432]
Step 2 of 2: ribokinase (EC 2.7.1.15). Genes: rbsK (SAMN02746019_00026030, A0A212QN11)
  D-ribose + ATP = D-ribose 5-phosphate + ADP + H(+) [RHEA:13697]
